Organism: Sequoiadendron giganteum
Source: MapMan bin assignment (PLAZA 5.0)

Genes assigned to this bin (4):
SEGI_16124, SEGI_30751, SEGI_12229, SEGI_32622

MapMan bin: Amino acid metabolism > biosynthesis > glutamate family > glutamate-derived amino acids > ornithine > N2-acetylornithine:glutamate acetyltransferase
Identifier: 4.1.1.1.1.5
Parent bin: Amino acid metabolism > biosynthesis > glutamate family > glutamate-derived amino acids > ornithine
